Energy Metabolism in Myroides profundi D25
Subsystem of EMBL GEMs Myroides profundi D25, a genome-scale metabolic model of Myroides profundi D25. It holds 4 reactions and 2 genes.
The model file names no subsystems; reactions are grouped by the subsystem or pathway that their identifiers have in BiGG, VMH, KEGG or MetaCyc, so a group may be only a fragment of its pathway.

- 2 Fe3+ [extracellular space] + Ubiquinol [cytosol] => 2 Fe2+ [extracellular space] + 2 H+ [extracellular space] + Ubiquinone [cytosol]. Quinon:iron(III) oxidoreductase, no gene assigned.
- 3 H+ [cytosol] + NADH [cytosol] + Ubiquinone [cytosol] => NAD+ [cytosol] + 2 H+ [extracellular space] + Ubiquinol [cytosol]. NADH dehydrogenase, encoded by WP_041888480.1.
- Ferrocytochrome c C42H53FeN8O6S2 + Ferricytochrome c <=> Ferricytochrome b + Ferrocytochrome C in the cytosol. Cytochrome b Cytochrome c electron transfer, encoded by WP_041893885.1.
- Menaquinol 8 [cytosol] + 2 Ferricytochrome b [cytosol] => Menaquinone 8 [cytosol] + 2 H+ [periplasm] + 2 Ferrocytochrome c C42H53FeN8O6S2 [cytosol]. Cytochrome b Menaquinone oxidoreductase, no gene assigned.

Genes: WP_041893885.1, WP_041888480.1